Fatty acid biosynthesis in Ephemerocybe angulata

Class: Lipid metabolism. Proteins placed by automatic annotation (unreviewed entries).

Member: very-long-chain (3R)-3-hydroxyacyl-CoA dehydratase (EC 4.2.1.134). Genes: D9611_000213 (A0A8H5BNH5), DFP72DRAFT_518519 (A0A8H6IEM0)
  a very-long-chain (3R)-3-hydroxyacyl-CoA = a very-long-chain (2E)-enoyl-CoA + H2O [RHEA:45812]
Member: very-long-chain 3-oxoacyl-CoA reductase (EC 1.1.1.330). Genes: D9611_004045 (A0A8H5B5D3), DFP72DRAFT_1031633 (A0A8H6I7C5)
  a very-long-chain (3R)-3-hydroxyacyl-CoA + NADP(+) = a very-long-chain 3-oxoacyl-CoA + NADPH + H(+) [RHEA:48680]
